# Carbohydrate metabolism > plastidial glycolysis > enolase

Organism: Brassica oleracea
Source: MapMan bin assignment (PLAZA 5.0)

Genes assigned to this bin (1):
- BolC6t39851H

Identifier: 3.12.7
Parent bin: Carbohydrate metabolism > plastidial glycolysis
